One subsystem of AGORA2 Atopobium vaginae CMW7778A, a genome-scale metabolic model of Atopobium vaginae CMW7778A, version 2.01: 9 reactions and 7 genes.

- N-acetyl-D-glucosamine 6-phosphate(2-) + Water => Acetate + D-Glucosamine 6-phosphate in the cytosol. N-Acetylglucosamine-6-Phosphate Deacetylase (EC 3.5.1.25), encoded by HMPREF3232_RS03540.
- D-Glucosamine 6-phosphate + Water => D-Fructose 6-phosphate + Ammonium in the cytosol. Glucosamine-6-Phosphate Deaminase (EC 3.5.99.6), encoded by HMPREF3232_RS04460.
- D-Fructose 6-phosphate + L-glutamine => D-Glucosamine 6-phosphate + L-glutamate in the cytosol. Glutamine-Fructose-6-Phosphate Transaminase (EC 2.6.1.16), encoded by HMPREF3232_RS01615.
- N-Acetyl-D-glucosamine 1-phosphate + proton + UTP => Diphosphate + UDP-N-acetyl-alpha-D-glucosamine(2-) in the cytosol. UDP-N-Acetylglucosamine Diphosphorylase (EC 2.7.7.23), encoded by HMPREF3232_RS05275 and HMPREF3232_RS05275.
- UDP-N-acetyl-alpha-D-glucosamine(2-) <=> UDP-N-acetyl-D-mannosamine in the cytosol. UDP-N-acetylglucosamine 2-epimerase (EC 5.1.3.14), no gene assigned.
- UDP-N-acetyl-D-mannosamine + Undecaprenyl diphospho N-acetyl-glucosamine <=> N-Acetyl-beta-D-mannosaminyl-1,4-N-acetyl-D- glucosaminyldiphosphoundecaprenol + proton + UDP in the cytosol. beta-1,4-N-acetylmannosaminyltransferase (EC 2.4.1.187), no gene assigned.
- UDP-N-acetyl-alpha-D-glucosamine(2-) <=> UDP-N-acetyl-D-galactosamine(2-) in the cytosol. UDP-N-Acetylglucosamine 4-Epimerase (EC 5.1.3.7), encoded by HMPREF3232_RS05255.
- Phosphoenolpyruvate + UDP-N-acetyl-alpha-D-glucosamine(2-) <=> hydrogenphosphate + UDP-N-acetyl-3-O-(1-carboxyvinyl)-D-glucosamine in the cytosol. UDP-N-acetylglucosamine 1-carboxyvinyltransferase (EC 2.5.1.7), encoded by HMPREF3232_RS04135.
- UDP-D-galactose(2-) => UDP-D-galacto-1,4-furanose in the cytosol. UDPgalactopyranose mutase (EC 5.4.99.9), encoded by HMPREF3232_RS02535.

Subsystem: Aminosugar metabolism